Pathway: ABC transporters - Massilia sp. WG5
KEGG pathway masw02010
Organism: Massilia sp. WG5 (Prokaryotes > Bacteria > Betaproteobacteria > Massilia)
Genes are placed on KEGG's reference pathway by orthology. The organism may not use every step.
Class: Environmental Information Processing > Membrane transport

[Interactions and regulation (reference wiring, genes placed by orthology)]
Sulfate/Thiosulfate is linked to the complex of AM586_22730 [cysA] + cysW + AM586_22740 [cysU] + AM586_17950 [cysP] (relation type not given).
Orthophosphate is linked to the complex of AM586_10705 [pstB] + AM586_10700 [pstA] + AM586_10695 [pstC] + AM586_10690 [pstS]/AM586_14045 [pstS] (relation type not given).
Tungstate is linked to the complex of AM586_23635 [tupC] + AM586_23640 [tupB] + AM586_23630 [tupA] (relation type not given).
Lipopolysaccharide is linked to the complex of AM586_23790 [wzt] + AM586_23785 [wzm] (relation type not given).
Alkanesulfonate is linked to the complex of AM586_21695 [ssuB]/AM586_16005 [ssuB] + AM586_21690 [ssuC]/AM586_16000 [ssuC] + AM586_21685 [ssuA]/AM586_16010 [ssuA] (relation type not given).
L-Glutamate/L-Aspartate is linked to artP (relation type not given).
Sodium cation is linked to the complex of AM586_05010 [natA] + AM586_05005 [natB] (relation type not given).
Fe3+ is linked to the complex of AM586_20970 [afuC] + AM586_20975 [afuB] + AM586_20980 [afuA] (relation type not given).
Molybdate is linked to the complex of AM586_03760 [modC] + AM586_03755 [modB] + AM586_03750 [modA]/AM586_16645 [modA] (relation type not given).
L-Cystine is linked to the complex of AM586_17915 [tcyB] + AM586_17920 [tcyA] (relation type not given).
Lipoprotein is linked to the complex of AM586_13630 [lolD] + AM586_15185 [lolC_E_F]/AM586_13625 [lolC_E_F] (relation type not given).
Lipopolysaccharide is linked to the complex of AM586_03535 [lptB] + AM586_09005 [lptG] + AM586_09000 [lptF] (relation type not given).
Maltose/Maltodextrin is linked to AM586_15615 [malK]/AM586_15745 [msmX] (relation type not given).
Betaine/Choline/L-Proline is linked to the complex of AM586_04350 [proV] + AM586_04355 [proW] + proX (relation type not given).
Betaine/Choline/L-Proline is linked to AM586_24985 [opuC] (relation type not given).
Galactose oligosaccharide/Cyclomaltodextrin/Maltodextrin is linked to AM586_15615 [malK]/AM586_15745 [msmX] (relation type not given).
L-Valine/L-Leucine/L-Isoleucine is linked to the complex of AM586_13440 [livF] group (AM586_13440 [livF], AM586_22785 [livF], AM586_01170 [livF], AM586_10105 [livF], AM586_11600 [livF], AM586_27715 [livF], AM586_27650 [livF]) + AM586_13445 [livG] group (AM586_13445 [livG], AM586_11595 [livG], AM586_01165 [livG], AM586_10110 [livG], AM586_22790 [livG], AM586_27655 [livG], AM586_27720 [livG]) + AM586_22795 [livM] group (AM586_13445 [livG], AM586_22795 [livM], AM586_01185 [livM], AM586_10095 [livM], AM586_11590 [livM]) + AM586_11585 [livH] group (AM586_11585 [livH], AM586_01180 [livH], AM586_10100 [livH], AM586_13450 [livH], AM586_22800 [livH]) + AM586_11530 [livK] group (AM586_11530 [livK], AM586_11555 [livK], AM586_11605 [livK], AM586_04110 [livK], AM586_01175 [livK], AM586_10115 [livK], AM586_04330 [livK], AM586_13455 [livK], AM586_23125 [livK], AM586_15785 [livK], AM586_02490 [livK]) (relation type not given).
Melibiose/Raffinose/Isomaltotriose is linked to AM586_15745 [msmX] (relation type not given).
Mannitol/D-Sorbitol is linked to AM586_15615 [malK]/AM586_15745 [msmX] (relation type not given).
Sucrose/Maltose/alpha,alpha-Trehalose is linked to AM586_15745 [msmX] (relation type not given).
alpha,alpha-Trehalose/Maltose is linked to AM586_15615 [malK] (relation type not given).
Cellobiose is linked to AM586_15745 [msmX] (relation type not given).
alpha-1,5-L-Arabinobiose/alpha-1,5-L-Arabinotriose/alpha-1,5-L-Arabinotetraose is linked to AM586_15745 [msmX] (relation type not given).
Chitobiose is linked to AM586_15745 [msmX] (relation type not given).
Phospholipid is linked to the complex of AM586_26670 [mlaF]/AM586_00515 [mlaF] + AM586_26665 [mlaE]/AM586_17810 [mlaE]/AM586_00510 [mlaE] + AM586_00495 [mlaC] + AM586_26675 [mlaD]/AM586_17805 [mlaD]/AM586_00505 [mlaD] + AM586_00490 [mlaB] (relation type not given).
D-Glucose/D-Mannose is linked to the complex of AM586_15745 [msmX] + AM586_15750 [gtsC] + AM586_15760 [gtsA] (relation type not given).
Adenosine/Inosine/Uridine is linked to the complex of AM586_06000 [bmpA]/AM586_21345 [bmpA] + AM586_05985 [nupC]/AM586_21320 [nupC] + AM586_21330 [nupA]/AM586_05995 [nupA] + AM586_21325 [nupB]/AM586_05990 [nupB] (relation type not given).
D-Galactofuranose is linked to the complex of AM586_16710 [ytfQ] + AM586_16705 [ytfR] + AM586_16700 [ytfT]/AM586_16695 [ytfT] (relation type not given).
D-Rhamnose is linked to the complex of AM586_03185 [rhaT] + AM586_03175 [rhaQ] + AM586_03180 [rhaP] + AM586_03190 [rhaS] (relation type not given).

[Genes]
AM586_17950: thiosulfate transporter subunit [K02048]
AM586_09565: sulfate transporter subunit [K23163]
AM586_22740: sulfate transporter [K02046]
cysW (AM586_22735): sulfate/thiosulfate transporter permease subunit [K02047]
AM586_22730: sulfate ABC transporter ATP-binding protein [K02045; EC 7.3.2.3]
AM586_23630: tungsten ABC transporter substrate-binding protein [K05772]
AM586_23640: ABC transporter permease [K05773]
AM586_23635: ABC transporter ATP-binding protein [K06857; EC 7.3.2.6]
AM586_21685: nitrate ABC transporter substrate-binding protein [K15553]
AM586_16010: nitrate ABC transporter substrate-binding protein [K15553]
AM586_21690: ABC transporter permease [K15554]
AM586_16000: ABC transporter permease [K15554]
AM586_21695: ABC transporter [K15555; EC 7.6.2.14]
AM586_16005: sulfonate ABC transporter ATP-binding protein [K15555; EC 7.6.2.14]
AM586_03750: molybdate ABC transporter substrate-binding protein [K02020]
AM586_16645: hypothetical protein [K02020]
AM586_03755: ABC transporter permease [K02018]
AM586_03760: ABC transporter ATP-binding protein [K02017; EC 7.3.2.5]
AM586_20980: iron ABC transporter substrate-binding protein [K02012]
AM586_20975: spermidine/putrescine ABC transporter permease [K02011]
AM586_20970: lipase [K02010; EC 7.2.2.7]
proX (AM586_04360): glycine/betaine ABC transporter substrate-binding protein [K02002]
AM586_04355: ABC transporter permease [K02001]
AM586_04350: glycine betaine/L-proline ABC transporter ATP-binding protein [K02000; EC 7.6.2.9]
AM586_24985: hypothetical protein [K05845]
AM586_15615: sugar ABC transporter ATP-binding protein [K10111; EC 7.5.2.-]
AM586_15745: ABC transporter ATP-binding protein [K10112; EC 7.5.2.-]
AM586_00495: hypothetical protein [K07323]
AM586_26675: hypothetical protein [K02067]
AM586_17805: mammalian cell entry protein [K02067]
AM586_00505: outer membrane lipid asymmetry maintenance protein MlaD [K02067]
AM586_26665: ABC transporter permease [K02066]
AM586_17810: ABC transporter permease [K02066]
AM586_00510: ABC transporter permease [K02066]
AM586_00490: NTP-binding protein [K07122]
AM586_26670: ABC transporter ATP-binding protein [K02065]
AM586_00515: ABC transporter ATP-binding protein [K02065]
AM586_06000: ABC transporter substrate-binding protein [K07335]
AM586_21345: hypothetical protein [K07335]
AM586_21325: sugar ABC transporter permease [K23535]
AM586_05990: sugar ABC transporter permease [K23535]
AM586_05985: sugar ABC transporter permease [K23536]
AM586_21320: ABC transporter permease [K23536]
AM586_21330: ABC transporter [K23537]
AM586_05995: heme ABC transporter ATP-binding protein [K23537]
AM586_15760: sugar ABC transporter substrate-binding protein [K17315]
AM586_15750: sugar ABC transporter permease [K17317]
AM586_16710: LacI family transcriptional regulator [K23508]
AM586_16700: sugar ABC transporter permease [K23509]
AM586_16695: ABC transporter permease [K23509]
AM586_16705: sugar ABC transporter ATP-binding protein [K10820; EC 7.5.2.9]
AM586_03190: ABC transporter substrate-binding protein [K10559]
AM586_03180: branched-chain amino acid ABC transporter permease [K10560]
AM586_03175: branched-chain amino acid ABC transporter permease [K10561]
AM586_03185: D-ribose transporter ATP-binding protein [K10562; EC 7.5.2.-]
AM586_10690: phosphate ABC transporter substrate-binding protein [K02040]
AM586_14045: phosphate ABC transporter substrate-binding protein [K02040]
AM586_10695: phosphate ABC transporter permease [K02037]
AM586_10700: phosphate transporter permease PstA [K02038]
AM586_10705: phosphate ABC transporter ATP-binding protein [K02036; EC 7.3.2.1]
artP (AM586_26400): arginine transporter ATP-binding subunit [K10004; EC 7.4.2.1]
AM586_17920: cysteine ABC transporter substrate-binding protein [K02424]
AM586_17915: ABC transporter permease [K10009]
AM586_11530: ABC transporter substrate-binding protein [K01999]
AM586_11555: ABC transporter substrate-binding protein [K01999]
AM586_11605: ABC transporter substrate-binding protein [K01999]
AM586_04110: ABC transporter substrate-binding protein [K01999]
AM586_01175: ABC transporter permease [K01999]
AM586_10115: ABC transporter permease [K01999]
AM586_04330: branched chain amino acid ABC transporter substrate-binding protein [K01999]
AM586_13455: amino acid ABC transporter substrate-binding protein [K01999]
AM586_23125: branched chain amino acid ABC transporter substrate-binding protein [K01999]
AM586_15785: branched chain amino acid ABC transporter substrate-binding protein [K01999]
AM586_02490: branched chain amino acid ABC transporter substrate-binding protein [K01999]
AM586_11585: ABC transporter permease [K01997]
AM586_01180: ABC transporter permease [K01997]
AM586_10100: ABC transporter permease [K01997]
AM586_13450: ABC transporter permease [K01997]
AM586_22800: ABC transporter permease [K01997]
AM586_13445: ABC transporter [K01995, K01998]
AM586_22795: ABC transporter ATP-binding protein [K01998]
AM586_01185: ABC transporter permease [K01998]
AM586_10095: ABC transporter permease [K01998]
AM586_11590: ABC transporter permease [K01998]
AM586_11595: ABC transporter ATP-binding protein [K01995]
AM586_01165: ABC transporter ATP-binding protein [K01995]
AM586_10110: ABC transporter ATP-binding protein [K01995]
AM586_22790: ABC transporter ATP-binding protein [K01995]
AM586_27655: ABC transporter ATP-binding protein [K01995]
AM586_27720: ABC transporter ATP-binding protein [K01995]
AM586_13440: ABC transporter ATP-binding protein [K01996]
AM586_22785: ABC transporter ATP-binding protein [K01996]
AM586_01170: ABC transporter ATP-binding protein [K01996]
AM586_10105: ABC transporter ATP-binding protein [K01996]
AM586_11600: ABC transporter ATP-binding protein [K01996]
AM586_27715: ABC transporter ATP-binding protein [K01996]
AM586_27650: ABC transporter ATP-binding protein [K01996]
AM586_23785: ABC transporter [K09690]
AM586_23790: sugar ABC transporter ATP-binding protein [K09691; EC 7.5.2.14]
AM586_05005: hypothetical protein [K09696]
AM586_05010: ABC transporter [K09697; EC 7.2.2.4]
AM586_15185: cell division protein FtsX [K09808]
AM586_13625: cell division protein FtsX [K09808]
AM586_13630: lipoprotein ABC transporter ATP-binding protein [K09810; EC 7.6.2.-]
AM586_09000: LPS export ABC transporter permease LptF [K07091]
AM586_09005: LPS export ABC transporter permease LptG [K11720]
AM586_03535: LPS export ABC transporter ATP-binding protein [K06861; EC 7.5.2.5]
AM586_05670: permease [K09811]
AM586_05675: cell division ATP-binding protein FtsE [K09812]
AM586_23695: lipid A export permease/ATP-binding protein MsbA [K11085; EC 7.5.2.6]
AM586_23415: ABC transporter ATP-binding protein [K18889]
AM586_23420: ABC transporter ATP-binding protein [K18890]
AM586_25555: peptidase C39 [K11004]
AM586_26450: metal ABC transporter permease [K24821]
AM586_23750: peptidase [K12536]
